One subsystem of Oleispira_sp__MAG_01__testmultiplegenomes_RAST_fbamodel_SEED_model (TheMEMOLab/SalmonMicrobialGenomeAtlas_SMGA), a genome-scale metabolic model of Oleispira sp.: 4 reactions and 4 genes.
The model file names no subsystems; reactions are grouped by the subsystem or pathway that their identifiers have in BiGG, VMH, KEGG or MetaCyc, so a group may be only a fragment of its pathway.

- 1-4-Dihydroxy-2-naphthoate + Farnesylfarnesylgeraniol -> CO2 + PPi + 2-Demethylmenaquinol 8 in the cytosol_0. 1,4-dihydroxy-2-naphthoate octaprenyltransferase (EC 2.5.1.74), encoded by Oleispira_sp._MAG_01__testmultiplegenomes.RAST.CDS.2608.
- S-Adenosyl-L-methionine + 2-Octaprenyl-3-methyl-5-hydroxy-6-methoxy-1,4-benzoquinol <-> S-Adenosyl-homocysteine + H+ + Ubiquinol-8 in the cytosol_0. 5 demethylubiquinone 8 methyltransferase (EC 2.1.1.64), encoded by Oleispira_sp._MAG_01__testmultiplegenomes.RAST.CDS.807.
- S-Adenosyl-L-methionine + 2-Octaprenyl-6-methoxy-1,4-benzoquinol <-> S-Adenosyl-homocysteine + H+ + 2-Octaprenyl3-methyl-6-methoxy- 1,4-benzoquinol in the cytosol_0. 2-Octaprenyl-6-methoxy-benzoquinol methylase (EC 2.1.1.201), encoded by Oleispira_sp._MAG_01__testmultiplegenomes.RAST.CDS.3411.
- H2O + GTP -> Formate + H+ + 7,8-Dihydroneopterin 3'-triphosphate in the cytosol_0. GTP 7,8-8,9-dihydrolase (EC 3.5.4.16), encoded by Oleispira_sp._MAG_01__testmultiplegenomes.RAST.CDS.2366.

Subsystem: superpathway of chorismate metabolism